Disease: NEURODEVELOPMENTAL, JAW, EYE, AND DIGITAL SYNDROME
Species: Mus musculus
Database: Rat Genome Database disease ontology annotations
Description: A disease characterized by phenotypic diversity, with patients exhibiting a range of overlapping phenotypes, including abnormalities of fingers and toes. Brain imaging shows hypoplasia of the corpus callosum, prominence of lateral ventricles, and/or white matter abnormalities.
Identifier: DOID:9003225
Synonyms: FBXW11-RELATED CONDITION; FBXW11-RELATED NEURODEVELOPMENTAL, BRAIN, EYE, AND DIGIT ANOMALIES; NEDJED
Parent terms: is a eye disease; is a Jaw Diseases; is a Neurodevelopmental Disorders; is a Congenital Limb Deformities
Evidence codes: ISO sequence orthology

Genes annotated directly (1):
- Fbxw11 (F-box and WD-40 domain protein 11): ISO from OMIM; ISO from ClinVar PMID:25741868
